Pathway: Phosphatidylinositol signaling system - Echinococcus granulosus (hydatid tapeworm)
KEGG pathway egl04070
Organism: Echinococcus granulosus (hydatid tapeworm) (Eukaryotes > Animals > other Protostomes > Flatworms)
The steps and any description are KEGG's general ones. This genome's genes are matched to them by orthology.
Only part of this genome's gene assignments is listed here.
Class: Environmental Information Processing > Signal transduction

[Reactions]
1D-myo-Inositol 3-phosphate => myo-Inositol. 1D-myo-Inositol 3-phosphate + H2O <=> myo-Inositol + Orthophosphate (R01187, EC 3.1.3.25). Catalysed by myo-inositol-1(or 4)-monophosphatase: EGR_02506.
myo-Inositol + CDP-diacylglycerol => 1-Phosphatidyl-D-myo-inositol. CDP-diacylglycerol + myo-Inositol <=> CMP + 1-Phosphatidyl-D-myo-inositol (R01802, EC 2.7.8.11). Catalysed by CDP-diacylglycerol--inositol 3-phosphatidyltransferase: EGR_08148.
1-Phosphatidyl-D-myo-inositol => 1,2-Diacyl-sn-glycerol + Inositol 1-phosphate. 1-Phosphatidyl-D-myo-inositol + H2O <=> Inositol 1-phosphate + 1,2-Diacyl-sn-glycerol (R03332, EC 3.1.4.11). Catalysed by phosphatidylinositol phospholipase C, beta: EGR_00105.
Inositol 1-phosphate => myo-Inositol. Inositol 1-phosphate + H2O <=> myo-Inositol + Orthophosphate (R01185, EC 3.1.3.25). Catalysed by myo-inositol-1(or 4)-monophosphatase: EGR_02506.
1,2-Diacyl-sn-glycerol => Phosphatidate. ATP + 1,2-Diacyl-sn-glycerol <=> ADP + Phosphatidate (R02240, EC 2.7.1.107). Catalysed by diacylglycerol kinase (ATP): EGR_00832, EGR_06871.
Phosphatidate => CDP-diacylglycerol. CTP + Phosphatidate <=> Diphosphate + CDP-diacylglycerol (R01799, EC 2.7.7.41). Catalysed by phosphatidate cytidylyltransferase: EGR_07555.
1-Phosphatidyl-D-myo-inositol => 1-Phosphatidyl-1D-myo-inositol 4-phosphate. ATP + 1-Phosphatidyl-D-myo-inositol <=> ADP + 1-Phosphatidyl-1D-myo-inositol 4-phosphate (R03361, EC 2.7.1.67). Catalysed by phosphatidylinositol 4-kinase A: EGR_00138; phosphatidylinositol 4-kinase type 2: EGR_06161; phosphatidylinositol 4-kinase B: EGR_06619.
1-Phosphatidyl-1D-myo-inositol 4-phosphate => 1-Phosphatidyl-D-myo-inositol 4,5-bisphosphate. ATP + 1-Phosphatidyl-1D-myo-inositol 4-phosphate <=> ADP + 1-Phosphatidyl-D-myo-inositol 4,5-bisphosphate (R03469, EC 2.7.1.68). Catalysed by 1-phosphatidylinositol-4-phosphate 5-kinase: EGR_00885.
1-Phosphatidyl-D-myo-inositol 4,5-bisphosphate => D-myo-Inositol 1,4,5-trisphosphate + 1,2-Diacyl-sn-glycerol. 1-Phosphatidyl-D-myo-inositol 4,5-bisphosphate + H2O <=> D-myo-Inositol 1,4,5-trisphosphate + 1,2-Diacyl-sn-glycerol (R03435, EC 3.1.4.11). Catalysed by phosphatidylinositol phospholipase C, beta: EGR_00105.
myo-Inositol 4-phosphate => myo-Inositol. myo-Inositol 4-phosphate + H2O <=> myo-Inositol + Orthophosphate (R01186, EC 3.1.3.25). Catalysed by myo-inositol-1(or 4)-monophosphatase: EGR_02506.
D-myo-Inositol 1,4,5-trisphosphate => 1D-myo-Inositol 1,3,4,5-tetrakisphosphate. ATP + D-myo-Inositol 1,4,5-trisphosphate <=> ADP + 1D-myo-Inositol 1,3,4,5-tetrakisphosphate (R03433, EC 2.7.1.127). Catalysed by 1D-myo-inositol-triphosphate 3-kinase: EGR_01761.
1D-myo-Inositol 1,3,4,6-tetrakisphosphate => 1D-myo-Inositol 1,3,4,5,6-pentakisphosphate. ATP + 1D-myo-Inositol 1,3,4,6-tetrakisphosphate <=> ADP + 1D-myo-Inositol 1,3,4,5,6-pentakisphosphate (R03478, EC 2.7.1.140). Catalysed by inositol-polyphosphate multikinase: EGR_03495, EGR_05591.
Phytic acid => 1-Diphosinositol pentakisphosphate. ATP + Phytic acid <=> ADP + 1-Diphosinositol pentakisphosphate (R05799, EC 2.7.4.24). Catalysed by inositol-hexakisphosphate/diphosphoinositol-pentakisphosphate 1-kinase: EGR_05790.
5-PP-InsP5 => 1D-myo-Inositol 1,5-bis(diphosphate) 2,3,4,6-tetrakisphosphate. ATP + 5-PP-InsP5 <=> ADP + 1D-myo-Inositol 1,5-bis(diphosphate) 2,3,4,6-tetrakisphosphate (R08964, EC 2.7.4.24). Catalysed by inositol-hexakisphosphate/diphosphoinositol-pentakisphosphate 1-kinase: EGR_05790.
1D-myo-Inositol 1,3,4,5-tetrakisphosphate => 1D-myo-Inositol 1,3,4,5,6-pentakisphosphate. ATP + 1D-myo-Inositol 1,3,4,5-tetrakisphosphate <=> ADP + 1D-myo-Inositol 1,3,4,5,6-pentakisphosphate (R10953, EC 2.7.1.151). Catalysed by inositol-polyphosphate multikinase: EGR_03495, EGR_05591.
D-myo-Inositol 1,4,5-trisphosphate => 1D-myo-Inositol 1,4,5,6-tetrakisphosphate. ATP + D-myo-Inositol 1,4,5-trisphosphate <=> ADP + 1D-myo-Inositol 1,4,5,6-tetrakisphosphate (R05800, EC 2.7.1.151). Catalysed by inositol-polyphosphate multikinase: EGR_03495, EGR_05591.
1D-myo-Inositol 1,4,5,6-tetrakisphosphate => 1D-myo-Inositol 1,3,4,5,6-pentakisphosphate. ATP + 1D-myo-Inositol 1,4,5,6-tetrakisphosphate <=> ADP + 1D-myo-Inositol 1,3,4,5,6-pentakisphosphate (R05801, EC 2.7.1.151). Catalysed by inositol-polyphosphate multikinase: EGR_03495, EGR_05591.
1-Phosphatidyl-D-myo-inositol 4,5-bisphosphate => 1-Phosphatidyl-1D-myo-inositol 4-phosphate. 1-Phosphatidyl-D-myo-inositol 4,5-bisphosphate + H2O <=> 1-Phosphatidyl-1D-myo-inositol 4-phosphate + Orthophosphate (R04404, EC 3.1.3.36). Catalysed by inositol polyphosphate 5-phosphatase INPP5B/F: EGR_09836; synaptojanin: EGR_03116.
1-Phosphatidyl-1D-myo-inositol 4-phosphate => 1-Phosphatidyl-1D-myo-inositol 3,4-bisphosphate. ATP + 1-Phosphatidyl-1D-myo-inositol 4-phosphate <=> ADP + 1-Phosphatidyl-1D-myo-inositol 3,4-bisphosphate (R05795, EC 2.7.1.154). Catalysed by phosphatidylinositol-4-phosphate 3-kinase: EGR_05933; phosphoinositide-3-kinase regulatory subunit alpha/beta/delta: EGR_06563.
1-Phosphatidyl-1D-myo-inositol 3-phosphate => 1-Phosphatidyl-D-myo-inositol. 1-Phosphatidyl-1D-myo-inositol 3-phosphate + H2O <=> 1-Phosphatidyl-D-myo-inositol + Orthophosphate (R03363, EC 3.1.3.67). Catalysed by phosphatidylinositol-3,4,5-trisphosphate 3-phosphatase and dual-specificity protein phosphatase PTEN: EGR_01192.
1-Phosphatidyl-D-myo-inositol => 1-Phosphatidyl-1D-myo-inositol 3-phosphate. ATP + 1-Phosphatidyl-D-myo-inositol <=> ADP + 1-Phosphatidyl-1D-myo-inositol 3-phosphate (R03362, EC 2.7.1.137, 2.7.1.154). Catalysed by phosphatidylinositol 3-kinase: EGR_03783; phosphatidylinositol-4-phosphate 3-kinase: EGR_05933; phosphoinositide-3-kinase regulatory subunit alpha/beta/delta: EGR_06563.
1-Phosphatidyl-1D-myo-inositol 3-phosphate => 1-Phosphatidyl-1D-myo-inositol 3,5-bisphosphate. ATP + 1-Phosphatidyl-1D-myo-inositol 3-phosphate <=> ADP + 1-Phosphatidyl-1D-myo-inositol 3,5-bisphosphate (R05802, EC 2.7.1.150). Catalysed by 1-phosphatidylinositol-3-phosphate 5-kinase: EGR_07055.
1-Phosphatidyl-1D-myo-inositol 3,5-bisphosphate => 1-Phosphatidyl-1D-myo-inositol 5-phosphate. 1-Phosphatidyl-1D-myo-inositol 3,5-bisphosphate + H2O <=> 1-Phosphatidyl-1D-myo-inositol 5-phosphate + Orthophosphate (R10928, EC 3.1.3.95). Catalysed by myotubularin-related protein 1/2: EGR_00729; myotubularin-related protein 3/4: EGR_00779; myotubularin-related protein 6/7/8: EGR_04316.
1-Phosphatidyl-1D-myo-inositol 5-phosphate => 1-Phosphatidyl-D-myo-inositol 4,5-bisphosphate. ATP + 1-Phosphatidyl-1D-myo-inositol 5-phosphate <=> ADP + 1-Phosphatidyl-D-myo-inositol 4,5-bisphosphate (R05803, EC 2.7.1.149). Catalysed by 1-phosphatidylinositol-5-phosphate 4-kinase: EGR_08276.
1-Phosphatidyl-D-myo-inositol 4,5-bisphosphate => Phosphatidylinositol-3,4,5-trisphosphate. ATP + 1-Phosphatidyl-D-myo-inositol 4,5-bisphosphate <=> ADP + Phosphatidylinositol-3,4,5-trisphosphate (R04545, EC 2.7.1.153). Catalysed by phosphatidylinositol-4,5-bisphosphate 3-kinase catalytic subunit alpha/beta/delta: EGR_03896; phosphoinositide-3-kinase regulatory subunit alpha/beta/delta: EGR_06563.
Phosphatidylinositol-3,4,5-trisphosphate => 1-Phosphatidyl-D-myo-inositol 4,5-bisphosphate. Phosphatidylinositol-3,4,5-trisphosphate + H2O <=> 1-Phosphatidyl-D-myo-inositol 4,5-bisphosphate + Orthophosphate (R04513, EC 3.1.3.67). Catalysed by phosphatidylinositol-3,4,5-trisphosphate 3-phosphatase and dual-specificity protein phosphatase PTEN: EGR_01192.
1-Phosphatidyl-D-myo-inositol 4,5-bisphosphate => 1-Phosphatidyl-1D-myo-inositol 5-phosphate. 1-Phosphatidyl-D-myo-inositol 4,5-bisphosphate + H2O <=> 1-Phosphatidyl-1D-myo-inositol 5-phosphate + Orthophosphate (R08981, EC 3.1.3.78). Catalysed by phosphatidylinositol-4,5-bisphosphate 4-phosphatase: EGR_01135, EGR_09393.
Phosphatidylinositol-3,4,5-trisphosphate => 1-Phosphatidyl-1D-myo-inositol 3,4-bisphosphate. Phosphatidylinositol-3,4,5-trisphosphate + H2O <=> 1-Phosphatidyl-1D-myo-inositol 3,4-bisphosphate + Orthophosphate (R09827, EC 3.1.3.36). Catalysed by inositol polyphosphate 5-phosphatase INPP5B/F: EGR_09836; synaptojanin: EGR_03116.
1-Phosphatidyl-1D-myo-inositol 4-phosphate => 1,2-Diacyl-sn-glycerol + 1D-myo-Inositol 1,4-bisphosphate. 1-Phosphatidyl-1D-myo-inositol 4-phosphate + H2O <=> 1D-myo-Inositol 1,4-bisphosphate + 1,2-Diacyl-sn-glycerol (R10952, EC 3.1.4.11). Catalysed by phosphatidylinositol phospholipase C, beta: EGR_00105.
1-Phosphatidyl-1D-myo-inositol 4-phosphate => 1-Phosphatidyl-D-myo-inositol. 1-Phosphatidyl-1D-myo-inositol 4-phosphate + H2O <=> 1-Phosphatidyl-D-myo-inositol + Orthophosphate (R11680, EC 3.1.3.-). Catalysed by phosphatidylinositol 4-phosphatase: EGR_03517; phosphatidylinositol 4-phosphatase: EGR_00732.
1-Phosphatidyl-D-myo-inositol => 1-Phosphatidyl-1D-myo-inositol 5-phosphate. ATP + 1-Phosphatidyl-D-myo-inositol <=> ADP + 1-Phosphatidyl-1D-myo-inositol 5-phosphate (R10951, EC 2.7.1.150). Catalysed by 1-phosphatidylinositol-3-phosphate 5-kinase: EGR_07055.

[Other genes on the map]
EGR_00610: Putative calmodulin-like protein [K02183]
EGR_00936: Calmodulin [K02183]
EGR_01210: Calmodulin [K02183]
EGR_01226: Calmodulin [K02183]
EGR_03775: Calmodulin [K02183]
EGR_04603: Calmodulin [K02183]
EGR_04778: calcium-binding protein [K02183]
EGR_04781: calcium-binding protein [K02183]
EGR_04782: calcium-binding protein [K02183]
EGR_09570: Calmodulin [K02183]
EGR_10708: Putative calmodulin-like protein [K02183]
EGR_10888: Calmodulin [K02183]
EGR_07641: Inositol monophosphatase 3 [K15759; EC 3.1.3.7]
EGR_03545: Protein kinase C, brain isozyme [K19662; EC 2.7.11.13]
